One subsystem of ecModel_batch_curated (Yeast-Species-GEMs, ec_Kluyveromyces_lactis_GEM), a genome-scale metabolic model of Kluyveromyces lactis: 59 reactions and 35 genes.

reaction | equation | compartment | EC | gene rule | PMID
4-hydroxy-L-threonine synthase | 4-(phosphonooxy)-L-threonine + H2O => 4-hydroxy-L-threonine + phosphate | cytoplasm | 4.2.3.1 | THR4 | -
alanine glyoxylate aminotransferase | glyoxylate + L-alanine => L-glycine + pyruvate | cytoplasm | 2.6.1.44 | AGX1 | -
glycine hydroxymethyltransferase (reversible) | 5,10-methylenetetrahydrofolate + H2O + L-glycine => L-serine + THF | cytoplasm | 2.1.2.1 | SHM2 | -
glycine hydroxymethyltransferase | L-serine + THF => 5,10-methylenetetrahydrofolate + H2O + L-glycine | cytoplasm | 2.1.2.1 | SHM2 | -
L-serine deaminase | L-serine => ammonium + pyruvate | cytoplasm | 4.3.1.17, 4.3.1.19 | CHA1 | -
L-serine dehydrogenase | L-serine + NADP(+) => H+ + L-alpha-formylglycine + NADPH | cytoplasm | 1.1.1.381 | YMR226C | -
cystathionine beta-synthase (No1) | L-homocysteine + L-serine + 1.292e-05 prot_Q6CKN5 => H2O + L-cystathionine | cytoplasm | - | CYS4 | -
cystathionine g-lyase | H2O + L-cystathionine => 2-oxobutanoate + ammonium + L-cysteine | cytoplasm | 4.4.1.1 | CYS3 | -
O-succinylhomoserine lyase (L-cysteine) | L-cysteine + O-succinyl-L-homoserine => H+ + L-cystathionine + succinate | cytoplasm | 4.4.1.1 | YLL058W or YML082W or CYS3 | -
O-succinylhomoserine lyase (L-cysteine) (reversible) | H+ + L-cystathionine + succinate => L-cysteine + O-succinyl-L-homoserine | cytoplasm | 4.4.1.1 | YLL058W or YML082W or CYS3 | -
tryptophan synthase (indoleglycerol phosphate) (No1) | 1-C-(indol-3-yl)glycerol 3-phosphate + L-serine + 0.012456 prot_Q6CNQ8 => glyceraldehyde 3-phosphate + H2O + L-tryptophan | cytoplasm | - | TRP5 | -
sedoheptulose bisphosphatase | sedoheptulose 1,7-bisphosphate => phosphate + sedoheptulose 7-phosphate | cytoplasm | 3.1.3.37 | SHB17 | -
aspartate kinase (No1) | ATP + L-aspartate + 1.2237e-06 prot_Q6CID1 => 4-phospho-L-aspartate + ADP | cytoplasm | - | HOM3 | -
aspartate-semialdehyde dehydrogenase | 4-phospho-L-aspartate + H+ + NADPH => L-aspartate 4-semialdehyde + NADP(+) + phosphate | cytoplasm | 1.2.1.11 | HOM2 | -
homoserine dehydrogenase (NADH) (No1) | H+ + L-aspartate 4-semialdehyde + NADH + 1.2302e-05 prot_Q6CWI3 => L-homoserine + NAD | cytoplasm | - | HOM6 | -
homoserine kinase | ATP + L-homoserine => ADP + H+ + O-phospho-L-homoserine | cytoplasm | 2.7.1.39 | THR1 | -
threonine synthase | H2O + O-phospho-L-homoserine => L-threonine + phosphate | cytoplasm | 4.2.3.1 | THR4 | -
L-threonine deaminase | L-threonine => 2-oxobutanoate + ammonium | cytoplasm | 4.3.1.17, 4.3.1.19 | CHA1 | -
threonine aldolase | L-threonine => acetaldehyde + L-glycine | cytoplasm | 4.1.2.48 | GLY1 | -
homoserine dehydrogenase (NADP) (No1) | H+ + L-aspartate 4-semialdehyde + NADPH + 1.2302e-05 prot_Q6CWI3 => L-homoserine + NADP(+) | cytoplasm | - | HOM6 | -
L-allo-threonine dehydrogenase | L-allothreonine + NADP(+) => H+ + L-2-amino-3-oxobutanoate + NADPH | cytoplasm | 1.1.1.381 | YMR226C | -
L-allo-threonine dehydrogenase (reversible) | H+ + L-2-amino-3-oxobutanoate + NADPH => L-allothreonine + NADP(+) | cytoplasm | 1.1.1.381 | YMR226C | -
L-allo-threonine aldolase | L-allothreonine => acetaldehyde + L-glycine | cytoplasm | 4.1.2.48 | GLY1 | -
L-threonine deaminase (No1) | L-threonine [mitochondrion] + 9.6787e-07 prot_Q6CMJ3 [cytoplasm] => 2-oxobutanoate [mitochondrion] + ammonium [mitochondrion] | several | - | ILV1 | -
pyruvate dehydrogenase (No1) | CoA [mitochondrion] + NAD [mitochondrion] + pyruvate [mitochondrion] + 3.9739e-06 prot_Q6CR80 [cytoplasm] + 3.9739e-06 prot_O13366 [cytoplasm] + 3.9739e-06 prot_Q6CKM3 [cytoplasm] + 3.9739e-06 prot_Q6CL95 [cytoplasm] + 3.9739e-06 prot_Q6CNU8 [cytoplasm] => acetyl-CoA [mitochondrion] + CO2 [mitochondrion] + NADH [mitochondrion] | several | - | PDB1 and PDA1 and LPD1 and PDX1 and LAT1 | -
tetrahydrofolate aminomethyltransferase (No1) | 5,10-methenyl-THF [mitochondrion] + H2O [mitochondrion] + 3.0899e-07 prot_Q6CR09 [cytoplasm] + 3.0899e-07 prot_Q6CR80 [cytoplasm] + 3.0899e-07 prot_Q6CW56 [cytoplasm] + 3.0899e-07 prot_Q6CY31 [cytoplasm] => 5-formyltetrahydrofolic acid [mitochondrion] + H+ [mitochondrion] | several | - | GCV3 and GCV1 and LPD1 and GCV2 | -
PS synthase (1-16:0, 2-16:1), ER membrane (No1) | CDP-diacylglycerol (1-16:0, 2-16:1) [endoplasmic reticulum membrane] + L-serine [endoplasmic reticulum membrane] + 8.547e-07 prot_Q6CKK6 [cytoplasm] => H+ [endoplasmic reticulum membrane] + CMP [endoplasmic reticulum membrane] + phosphatidyl-L-serine (1-16:0, 2-16:1) [endoplasmic reticulum membrane] | several | - | CHO1 | -
PS synthase (1-16:1, 2-16:1), ER membrane (No1) | CDP-diacylglycerol (1-16:1, 2-16:1) [endoplasmic reticulum membrane] + L-serine [endoplasmic reticulum membrane] + 8.547e-07 prot_Q6CKK6 [cytoplasm] => H+ [endoplasmic reticulum membrane] + CMP [endoplasmic reticulum membrane] + phosphatidyl-L-serine (1-16:1, 2-16:1) [endoplasmic reticulum membrane] | several | - | CHO1 | -
PS synthase (1-18:0, 2-16:1), ER membrane (No1) | CDP-diacylglycerol (1-18:0, 2-16:1) [endoplasmic reticulum membrane] + L-serine [endoplasmic reticulum membrane] + 8.547e-07 prot_Q6CKK6 [cytoplasm] => H+ [endoplasmic reticulum membrane] + CMP [endoplasmic reticulum membrane] + phosphatidyl-L-serine (1-18:0, 2-16:1) [endoplasmic reticulum membrane] | several | - | CHO1 | -
PS synthase (1-18:1, 2-16:1), ER membrane (No1) | CDP-diacylglycerol (1-18:1, 2-16:1) [endoplasmic reticulum membrane] + L-serine [endoplasmic reticulum membrane] + 8.547e-07 prot_Q6CKK6 [cytoplasm] => H+ [endoplasmic reticulum membrane] + CMP [endoplasmic reticulum membrane] + phosphatidyl-L-serine (1-18:1, 2-16:1) [endoplasmic reticulum membrane] | several | - | CHO1 | -
PS synthase (1-16:0, 2-18:1), ER membrane (No1) | CDP-diacylglycerol (1-16:0, 2-18:1) [endoplasmic reticulum membrane] + L-serine [endoplasmic reticulum membrane] + 8.547e-07 prot_Q6CKK6 [cytoplasm] => H+ [endoplasmic reticulum membrane] + CMP [endoplasmic reticulum membrane] + phosphatidyl-L-serine (1-16:0, 2-18:1) [endoplasmic reticulum membrane] | several | - | CHO1 | -
PS synthase (1-16:1, 2-18:1), ER membrane (No1) | CDP-diacylglycerol (1-16:1, 2-18:1) [endoplasmic reticulum membrane] + L-serine [endoplasmic reticulum membrane] + 8.547e-07 prot_Q6CKK6 [cytoplasm] => H+ [endoplasmic reticulum membrane] + CMP [endoplasmic reticulum membrane] + phosphatidyl-L-serine (1-16:1, 2-18:1) [endoplasmic reticulum membrane] | several | - | CHO1 | -
PS synthase (1-18:0, 2-18:1), ER membrane (No1) | CDP-diacylglycerol (1-18:0, 2-18:1) [endoplasmic reticulum membrane] + L-serine [endoplasmic reticulum membrane] + 8.547e-07 prot_Q6CKK6 [cytoplasm] => H+ [endoplasmic reticulum membrane] + CMP [endoplasmic reticulum membrane] + phosphatidyl-L-serine (1-18:0, 2-18:1) [endoplasmic reticulum membrane] | several | - | CHO1 | -
PS synthase (1-18:1, 2-18:1), ER membrane (No1) | CDP-diacylglycerol (1-18:1, 2-18:1) [endoplasmic reticulum membrane] + L-serine [endoplasmic reticulum membrane] + 8.547e-07 prot_Q6CKK6 [cytoplasm] => H+ [endoplasmic reticulum membrane] + CMP [endoplasmic reticulum membrane] + phosphatidyl-L-serine (1-18:1, 2-18:1) [endoplasmic reticulum membrane] | several | - | CHO1 | -
phosphoserine phosphatase (L-serine) | 3-phospho-serine + H2O => L-serine + phosphate | cytoplasm | 3.1.3.3 | SER2 | -
phosphoserine transaminase | 3-phospho-hydroxypyruvate + L-glutamate => 2-oxoglutarate + 3-phospho-serine | cytoplasm | 2.6.1.52 | SER1 | -
5-aminolevulinate synthase (No1) | H+ [mitochondrion] + L-glycine [mitochondrion] + succinyl-CoA [mitochondrion] + 0.00042215 prot_P78698 [cytoplasm] => 5-aminolevulinate [mitochondrion] + CO2 [mitochondrion] + CoA [mitochondrion] | several | - | HEM1 | -
diphosphoglyceromutase (No1) | 1,3-bisphospho-D-glycerate + 5.2411e-07 prot_Q6CNK3 => 2,3-bisphospho-D-glyceric acid + H+ | cytoplasm | - | GPM1 | -
diphosphoglyceromutase (reversible) (No1) | 2,3-bisphospho-D-glyceric acid + H+ + 5.2411e-07 prot_Q6CNK3 => 1,3-bisphospho-D-glycerate | cytoplasm | - | GPM1 | -
glycine cleavage system (No1) | L-glycine [mitochondrion] + NAD [mitochondrion] + THF [mitochondrion] + 3.0899e-07 prot_Q6CR09 [cytoplasm] + 3.0899e-07 prot_Q6CR80 [cytoplasm] + 3.0899e-07 prot_Q6CW56 [cytoplasm] + 3.0899e-07 prot_Q6CY31 [cytoplasm] => 5,10-methylenetetrahydrofolate [mitochondrion] + ammonium [mitochondrion] + CO2 [mitochondrion] + NADH [mitochondrion] | several | - | GCV3 and GCV1 and LPD1 and GCV2 | -
glycine hydroxymethyltransferase (reversible) (No1) | 5,10-methylenetetrahydrofolate [mitochondrion] + H2O [mitochondrion] + L-glycine [mitochondrion] + 1.7581e-05 prot_Q6CLQ5 [cytoplasm] => L-serine [mitochondrion] + THF [mitochondrion] | several | - | SHM1 | -
glycine hydroxymethyltransferase (No1) | L-serine [mitochondrion] + THF [mitochondrion] + 1.8519e-05 prot_Q6CLQ5 [cytoplasm] => 5,10-methylenetetrahydrofolate [mitochondrion] + H2O [mitochondrion] + L-glycine [mitochondrion] | several | - | SHM1 | -
glycine-cleavage complex (lipoamide) (No1) | H+ [mitochondrion] + L-glycine [mitochondrion] + lipoamide [mitochondrion] + 4.2801e-07 prot_Q6CR09 [cytoplasm] + 4.2801e-07 prot_Q6CR80 [cytoplasm] + 4.2801e-07 prot_Q6CW56 [cytoplasm] + 4.2801e-07 prot_Q6CY31 [cytoplasm] => CO2 [mitochondrion] + S(8)-aminomethyldihydrolipoamide [mitochondrion] | several | - | GCV3 and GCV1 and LPD1 and GCV2 | -
glycine-cleavage system (lipoamide) (No1) | S(8)-aminomethyldihydrolipoamide [mitochondrion] + THF [mitochondrion] + 3.0899e-07 prot_Q6CR09 [cytoplasm] + 3.0899e-07 prot_Q6CR80 [cytoplasm] + 3.0899e-07 prot_Q6CW56 [cytoplasm] + 3.0899e-07 prot_Q6CY31 [cytoplasm] => 5,10-methylenetetrahydrofolate [mitochondrion] + ammonium [mitochondrion] + dihydrolipoamide [mitochondrion] | several | - | GCV3 and GCV1 and LPD1 and GCV2 | -
glycine-cleavage complex (lipoamide) (arm) | dihydrolipoamide + NAD => pmet_r_0505 | mitochondrion | - | (GCV3 and GCV1 and LPD1 and GCV2) or (KGD2 and LPD1 and KGD1) | -
glycine-cleavage complex (lipoamide) (No1) | 3.0899e-07 prot_Q6CR09 [cytoplasm] + 3.0899e-07 prot_Q6CR80 [cytoplasm] + 3.0899e-07 prot_Q6CW56 [cytoplasm] + 3.0899e-07 prot_Q6CY31 [cytoplasm] + pmet_r_0505 [mitochondrion] => H+ [mitochondrion] + lipoamide [mitochondrion] + NADH [mitochondrion] | several | - | GCV3 and GCV1 and LPD1 and GCV2 | -
oxoglutarate dehydrogenase (lipoamide) (No1) | 2-oxoglutarate [mitochondrion] + H+ [mitochondrion] + lipoamide [mitochondrion] + 4.2801e-07 prot_Q6CR80 [cytoplasm] + 4.2801e-07 prot_Q6CLA7 [cytoplasm] + 4.2801e-07 prot_Q6CQK0 [cytoplasm] => CO2 [mitochondrion] + S(8)-succinyldihydrolipoamide [mitochondrion] | several | - | KGD2 and LPD1 and KGD1 | -
oxoglutarate dehydrogenase (dihydrolipoamide S-succinyltransferase) (No1) | CoA [mitochondrion] + S(8)-succinyldihydrolipoamide [mitochondrion] + 3.0899e-07 prot_Q6CR80 [cytoplasm] + 3.0899e-07 prot_Q6CLA7 [cytoplasm] + 3.0899e-07 prot_Q6CQK0 [cytoplasm] => dihydrolipoamide [mitochondrion] + succinyl-CoA [mitochondrion] | several | - | KGD2 and LPD1 and KGD1 | -
glycine-cleavage complex (lipoamide) (No2) | 3.0899e-07 prot_Q6CR80 [cytoplasm] + pmet_r_0505 [mitochondrion] + 3.0899e-07 prot_Q6CLA7 [cytoplasm] + 3.0899e-07 prot_Q6CQK0 [cytoplasm] => H+ [mitochondrion] + lipoamide [mitochondrion] + NADH [mitochondrion] | several | - | KGD2 and LPD1 and KGD1 | -
glycine-cleavage complex (lipoylprotein) (No1) | H+ [mitochondrion] + L-glycine [mitochondrion] + lipoylprotein [mitochondrion] + 3.0899e-07 prot_Q6CR09 [cytoplasm] + 3.0899e-07 prot_Q6CR80 [cytoplasm] + 3.0899e-07 prot_Q6CW56 [cytoplasm] + 3.0899e-07 prot_Q6CY31 [cytoplasm] => CO2 [mitochondrion] + S(8)-aminomethyldihydrolipoylprotein [mitochondrion] | several | - | GCV3 and GCV1 and LPD1 and GCV2 | -
glycine-cleavage complex (lipoylprotein) (No1) | S(8)-aminomethyldihydrolipoylprotein [mitochondrion] + THF [mitochondrion] + 3.0899e-07 prot_Q6CR09 [cytoplasm] + 3.0899e-07 prot_Q6CR80 [cytoplasm] + 3.0899e-07 prot_Q6CW56 [cytoplasm] + 3.0899e-07 prot_Q6CY31 [cytoplasm] => 5,10-methylenetetrahydrofolate [mitochondrion] + ammonium [mitochondrion] + dihydrolipoylprotein [mitochondrion] | several | - | GCV3 and GCV1 and LPD1 and GCV2 | -
glycine-cleavage complex (lipoylprotein) (No1) | dihydrolipoylprotein [mitochondrion] + NAD [mitochondrion] + 3.0899e-07 prot_Q6CR09 [cytoplasm] + 3.0899e-07 prot_Q6CR80 [cytoplasm] + 3.0899e-07 prot_Q6CW56 [cytoplasm] + 3.0899e-07 prot_Q6CY31 [cytoplasm] => H+ [mitochondrion] + lipoylprotein [mitochondrion] + NADH [mitochondrion] | several | - | GCV3 and GCV1 and LPD1 and GCV2 | -
phosphoglycerate dehydrogenase (No1) | 3-phosphonato-D-glycerate(3-) + NAD + 8.9318e-07 prot_Q6CTX5 => 3-phospho-hydroxypyruvate + H+ + NADH | cytoplasm | - | KLLA0_C09306g | -
phosphoglycerate mutase (arm) | 3-phosphonato-D-glycerate(3-) => pmet_r_0893 | cytoplasm | - | KLLA0_C06908g or GPM1 | -
phosphoglycerate mutase (No1) | pmet_r_0893 + 5.2411e-07 prot_Q6CU83 => 2-phospho-D-glyceric acid | cytoplasm | - | KLLA0_C06908g | -
phosphoglycerate mutase (reversible) (arm) | 2-phospho-D-glyceric acid => pmet_r_0893_REV | cytoplasm | - | KLLA0_C06908g or GPM1 | -
phosphoglycerate mutase (reversible) (No1) | 5.2411e-07 prot_Q6CU83 + pmet_r_0893_REV => 3-phosphonato-D-glycerate(3-) | cytoplasm | - | KLLA0_C06908g | -
phosphoglycerate mutase (reversible) (No2) | 5.2411e-07 prot_Q6CNK3 + pmet_r_0893_REV => 3-phosphonato-D-glycerate(3-) | cytoplasm | - | GPM1 | -
phosphoglycerate mutase (No2) | 5.2411e-07 prot_Q6CNK3 + pmet_r_0893 => 2-phospho-D-glyceric acid | cytoplasm | - | GPM1 | -

Genes: THR4, AGX1, HOM2, CYS3, SHM2, THR1, GLY1, YMR226C, CHA1, YLL058W, YML082W, SER2, SER1, SHB17, HEM1, HOM3, CYS4, GPM1, GCV3, GCV1, LPD1, GCV2, SHM1, KGD2, KGD1, HOM6, ILV1, KLLA0_C09306g, KLLA0_C06908g, PDB1, PDA1, PDX1, LAT1, TRP5, CHO1

Subsystem: Glycine, serine and threonine metabolism